EMBL GEMs Gemmata obscuriglobus UQM 2246: Methionine Metabolism
Organism: Gemmata obscuriglobus UQM 2246
12 reactions and 9 genes.
The model file names no subsystems; reactions are grouped by the subsystem or pathway that their identifiers have in BiGG, VMH, KEGG or MetaCyc, so a group may be only a fragment of its pathway.

1. Adenosylhomocysteinase, EC 3.3.1.1
   S-Adenosyl-L-homocysteine + H2O <=> Adenosine + L-Homocysteine  (cytosol)
   Genes: WP_010044048.1

2. Cystathionine beta synthase, EC 4.2.1.22
   L-Homocysteine + L-Serine => L-Cystathionine + H2O  (cytosol)
   Genes: WP_010039770.1

3. Cystathionine g lyase, EC 4.4.1.1
   L-Cystathionine + H2O => 2-Oxobutanoate + L-Cysteine + Ammonium  (cytosol)
   Genes: WP_010039775.1

4. Cystathionine b-lyase, EC 4.4.1.8
   L-Cystathionine + H2O => L-Homocysteine + Ammonium + Pyruvate  (cytosol)

5. Methionine synthase, EC 2.1.1.13
   5-Methyltetrahydrofolate + L-Homocysteine => H+ + L-Methionine + 5,6,7,8-Tetrahydrofolate  (cytosol)
   Genes: WP_010048832.1

6. Methionine adenosyltransferase, EC 2.5.1.6
   ATP + H2O + L-Methionine => S-Adenosyl-L-methionine + Phosphate + Diphosphate  (cytosol)
   Genes: WP_010045264.1

7. Methionine oxidation (spontaneous)
   Hydrogen peroxide + L-Methionine => H2O + L-Methionine Sulfoxide  (cytosol)
   Genes: none (spontaneous)

8. L-methionine-S-oxide reductase, EC 1.8.4.14
   L-Methionine Sulfoxide + Reduced thioredoxin => H2O + L-Methionine + Oxidized thioredoxin  (cytosol)
   Genes: WP_010041223.1 or (WP_010041223.1 and WP_010043016.1) or (WP_010041223.1 and WP_010051420.1)

9. Methionine oxidation 2 (spontaneous)
   Hydrogen peroxide + L-Methionine => H2O + L-methionine-R-sulfoxide  (cytosol)
   Genes: none (spontaneous)

10. L-methionine-R-sulfoxide reductase, EC 1.8.4.14
   L-methionine-R-sulfoxide + Reduced thioredoxin => H2O + L-Methionine + Oxidized thioredoxin  (cytosol)
   Genes: WP_010041223.1 or WP_010051587.1 or (WP_010043016.1 and WP_010051587.1) or (WP_010051420.1 and WP_010051587.1)

11. Homoserine O trans acetylase, EC 2.3.1.31
   Acetyl-CoA + L-Homoserine <=> Coenzyme A + O Acetyl L homoserine  (cytosol)

12. O acetylhomoserine  thiol  lyase, EC 2.5.1.49
   Hydrogen sulfide + O Acetyl L homoserine => Acetate + H+ + L-Homocysteine  (cytosol)